Amino acid metabolism > degradation > branched-chain amino acid > 3-hydroxyisobutyryl-CoA hydrolase (CHY)
Ananas comosus, MapMan bin assignment (PLAZA 5.0)

Identifier: 4.2.7.4
Parent bin: Amino acid metabolism > degradation > branched-chain amino acid

Genes assigned to this bin (2):
- Aco012065
- LOC109714574 (3-hydroxyisobutyryl-CoA hydrolase 1-like)
